Organism: Caldisphaera lagunensis DSM 15908, genome GCF_000317795.1 (Crenarchaeota); 21 of 26 orthologous groups of one pathway present.

- AlaS, Alanyl-tRNA synthetase (COG0013; EC 6.1.1.7): CALAG_RS06350 (WP_015232912.1, 906 aa)
  tRNA(Ala) + L-alanine + ATP = L-alanyl-tRNA(Ala) + AMP + diphosphate
- AsnS, Aspartyl/asparaginyl-tRNA synthetase (COG0017; EC 6.1.1.22): CALAG_RS06820 (WP_015233000.1, 436 aa), CALAG_RS07590 (WP_015233147.1, 441 aa)
  tRNA(Asn) + L-asparagine + ATP = L-asparaginyl-tRNA(Asn) + AMP + diphosphate + H(+)
- ArgS, Arginyl-tRNA synthetase (COG0018; EC 6.1.1.19): CALAG_RS03445 (WP_015232352.1, 637 aa)
  tRNA(Arg) + L-arginine + ATP = L-arginyl-tRNA(Arg) + AMP + diphosphate
- CysS, Cysteinyl-tRNA synthetase (COG0215; EC 6.1.1.16): CALAG_RS06295 (WP_015232900.1, 476 aa)
  tRNA(Cys) + L-cysteine + ATP = L-cysteinyl-tRNA(Cys) + AMP + diphosphate
- GatA, Asp-tRNAAsn/Glu-tRNAGln amidotransferase A subunit or related amidase (COG0154; EC 6.3.5.7): CALAG_RS00410 (WP_015231773.1, 393 aa), CALAG_RS07615 (WP_015233152.1, 475 aa)
  L-glutamyl-tRNA(Gln) + L-glutamine + ATP + H2O = L-glutaminyl-tRNA(Gln) + L-glutamate + ADP + phosphate + H(+)
- GatB, Asp-tRNAAsn/Glu-tRNAGln amidotransferase B subunit (COG0064): CALAG_RS07620 (WP_015233153.1, 477 aa)
- GatC, Asp-tRNAAsn/Glu-tRNAGln amidotransferase C subunit (COG0721): CALAG_RS07610 (WP_015233151.1, 97 aa)
- GRS1, Glycyl-tRNA synthetase (COG0423; EC 6.1.1.14): CALAG_RS05440 (WP_015232734.1, 584 aa)
  tRNA(Gly) + glycine + ATP = glycyl-tRNA(Gly) + AMP + diphosphate
- HisS, Histidyl-tRNA synthetase (COG0124; EC 6.1.1.21): CALAG_RS07580 (WP_015233145.1, 434 aa)
  tRNA(His) + L-histidine + ATP = L-histidyl-tRNA(His) + AMP + diphosphate + H(+)
- IleS, Isoleucyl-tRNA synthetase (COG0060; EC 6.1.1.5): CALAG_RS03460 (WP_015232355.1, 1058 aa)
  tRNA(Ile) + L-isoleucine + ATP = L-isoleucyl-tRNA(Ile) + AMP + diphosphate
- LeuS, Leucyl-tRNA synthetase (COG0495; EC 6.1.1.4): CALAG_RS02240 (WP_015232123.1, 956 aa)
  tRNA(Leu) + L-leucine + ATP = L-leucyl-tRNA(Leu) + AMP + diphosphate
- LysU, Lysyl-tRNA synthetase (class II) (COG1190; EC 6.1.1.6): CALAG_RS01400 (WP_015231966.1, 495 aa)
  tRNA(Lys) + L-lysine + ATP = L-lysyl-tRNA(Lys) + AMP + diphosphate
- MetG, Methionyl-tRNA synthetase (COG0143; EC 6.1.1.10): CALAG_RS06685 (WP_015232974.1, 576 aa)
  tRNA(Met) + L-methionine + ATP = L-methionyl-tRNA(Met) + AMP + diphosphate
- PheS, Phenylalanyl-tRNA synthetase alpha subunit (COG0016; EC 6.1.1.20): CALAG_RS01445 (WP_015231975.1, 478 aa)
  tRNA(Phe) + L-phenylalanine + ATP = L-phenylalanyl-tRNA(Phe) + AMP + diphosphate + H(+)
- PheT, Phenylalanyl-tRNA synthetase beta subunit (COG0072; EC 6.1.1.20): CALAG_RS01440 (WP_015231974.1, 536 aa)
  tRNA(Phe) + L-phenylalanine + ATP = L-phenylalanyl-tRNA(Phe) + AMP + diphosphate + H(+)
- ProS, Prolyl-tRNA synthetase (COG0442; EC 6.1.1.15): CALAG_RS06915 (WP_015233019.1, 482 aa)
  tRNA(Pro) + L-proline + ATP = L-prolyl-tRNA(Pro) + AMP + diphosphate
- SerS, Seryl-tRNA synthetase (COG0172; EC 6.1.1.11): CALAG_RS06520 (WP_048816818.1, 457 aa)
  (1) tRNA(Ser) + L-serine + ATP = L-seryl-tRNA(Ser) + AMP + diphosphate + H(+). (2) tRNA(Sec) + L-serine + ATP = L-seryl-tRNA(Sec) + AMP + diphosphate + H(+)
- TrpS, Tryptophanyl-tRNA synthetase (COG0180; EC 6.1.1.2): CALAG_RS03910 (WP_015232442.1, 376 aa)
  tRNA(Trp) + L-tryptophan + ATP = L-tryptophyl-tRNA(Trp) + AMP + diphosphate + H(+)
- TyrS, Tyrosyl-tRNA synthetase (COG0162; EC 6.1.1.1): CALAG_RS03670 (WP_048816722.1, 358 aa)
  tRNA(Tyr) + L-tyrosine + ATP = L-tyrosyl-tRNA(Tyr) + AMP + diphosphate + H(+)
- ThrS, Threonyl-tRNA synthetase (COG0441; EC 6.1.1.3): CALAG_RS00025 (WP_157463131.1, 474 aa), CALAG_RS06055 (WP_015232853.1, 462 aa)
  tRNA(Thr) + L-threonine + ATP = L-threonyl-tRNA(Thr) + AMP + diphosphate + H(+)
- ValS, Valyl-tRNA synthetase (COG0525; EC 6.1.1.9): CALAG_RS06065 (WP_015232856.1, 811 aa)
  tRNA(Val) + L-valine + ATP = L-valyl-tRNA(Val) + AMP + diphosphate
Not found in this genome: AspS (COG0173), GlyS (COG0751), GlyQ (COG0752), LysS (COG1384), SepRS (COG2024)

Pathway or system: Aminoacyl-tRNA synthetases.
